Cellular respiration > pyruvate oxidation > mitochondrial pyruvate dehydrogenase complex > regulation > pyruvate dehydrogenase kinase
Medicago truncatula, MapMan bin assignment (PLAZA 5.0)

Identifier: 2.2.1.4.1
Parent bin: Cellular respiration > pyruvate oxidation > mitochondrial pyruvate dehydrogenase complex > regulation

Genes assigned to this bin (2):
- Medtr2g045490
- Medtr7g024460
